Glycosylphosphatidylinositol-anchor biosynthesis in Gonapodya prolifera JEL478

Class: Glycolipid biosynthesis. Proteins placed by automatic annotation (unreviewed entries).

Other members. Genes: M427DRAFT_115489 (A0A139A2H8), M427DRAFT_72634 (A0A139A4K8), M427DRAFT_110624 (A0A139AK83), M427DRAFT_68462 (A0A139AKM8), M427DRAFT_403651 (A0A139ATW3), M427DRAFT_93378 (A0A139AY23), M427DRAFT_130605 (A0A139AYT5), M427DRAFT_92786 (A0A139B0I0)
